Cofactor and Prosthetic Group Biosynthesis in Metamycoplasma canadense
Subsystem of KBase model GCF_000828855.1, a genome-scale metabolic model of Metamycoplasma canadense. It holds 4 reactions.
The model file names no subsystems; reactions are grouped by the subsystem or pathway that their identifiers have in BiGG, VMH, KEGG or MetaCyc, so a group may be only a fragment of its pathway.

1. protoporphyrinogen oxidase (anaerobic), EC 1.3.3.4
   3 Fumarate + ProtoporphyrinogenIX => 3 Succinate + Protoporphyrin  (cytosol)

2. thiazole phosphate synthesis
   ATP + L-Tyrosine + L-Cysteine + 1-deoxy-D-xylulose5-phosphate => H2O + CO2 + PPi + AMP + L-Alanine + 2 H+ + 4-Methyl-5--2-phosphoethyl-thiazole + 4-Hydroxy-benzylalcohol  (cytosol)

3. S-adenosylmethione:2-demethylmenaquinone methyltransferase
   S-Adenosyl-L-methionine + 2-Demethylmenaquinone 8 => S-Adenosyl-homocysteine + H+ + Menaquinone 8  (cytosol)

4. 2C-methyl-D-erythritol 2,4 cyclodiphosphate dehydratase
   NADH + H+ + 2-C-methyl-D-erythritol2-4-cyclodiphosphate => H2O + NAD + 1-Hydroxy-2-methyl-2-butenyl 4-diphosphate  (cytosol)